AGORA2 Turicibacter sp HGF1: Pyrimidine catabolism
Organism: Turicibacter sp HGF1
12 reactions and 11 genes.

- dUTP + Water => dUMP + proton + Diphosphate in the cytosol. DUTP Diphosphatase (EC 3.6.1.-, 3.6.1.23, 3.6.1.9), encoded by HMPREF9402_RS03630.
- dCMP + Water + proton <=> dUMP + Ammonium in the cytosol. DCMP Deaminase (EC 3.5.4.12), encoded by HMPREF9402_RS11145.
- dUMP + Water => Deoxyuridine + hydrogenphosphate in the cytosol. 5-Nucleotidase (dUMP) (EC 3.1.3.5, 3.1.3.89), encoded by (HMPREF9402_RS03725 or HMPREF9402_RS04560 or HMPREF9402_RS04550) or HMPREF9402_RS04860.
- Water + UMP => hydrogenphosphate + Uridine in the cytosol. 5-Nucleotidase (UMP) (EC 3.1.3.5), encoded by HMPREF9402_RS04550 or HMPREF9402_RS04560 or HMPREF9402_RS03725.
- hydrogenphosphate + Uridine <=> alpha-D-Ribose 1-phosphate + uracil in the cytosol. Pyrimidine-Nucleoside Phosphorylase (Uracil) (EC 2.4.2.2, 2.4.2.3), encoded by HMPREF9402_RS10330 or HMPREF9402_RS05790.
- cytosine + alpha-D-Ribose 1-phosphate <=> Cytidine + hydrogenphosphate in the cytosol. pyrimidine nucleoside phosphorylase cytosine (EC 2.4.2.2), encoded by HMPREF9402_RS10330.
- Cytidine + Water + proton => Ammonium + Uridine in the cytosol. Cytidine Deaminase (EC 3.5.4.5), encoded by HMPREF9402_RS08700 or HMPREF9402_RS10395.
- CMP + Water => Cytidine + hydrogenphosphate in the cytosol. 5-Nucleotidase (CMP) (EC 3.1.3.5, 3.1.3.91), encoded by HMPREF9402_RS04560 or HMPREF9402_RS03725 or HMPREF9402_RS04550.
- dTMP + Water => hydrogenphosphate + Thymidine in the cytosol. 5-Nucleotidase (dTMP) (EC 3.1.3.35, 3.1.3.5, 3.1.3.89), encoded by HMPREF9402_RS04560 or HMPREF9402_RS03725 or HMPREF9402_RS04550.
- Deoxycytidine + Water + proton => Deoxyuridine + Ammonium in the cytosol. Deoxycytidine Deaminase (EC 3.5.4.5), encoded by HMPREF9402_RS08700 or HMPREF9402_RS10395.
- dCMP + Water => Deoxycytidine + hydrogenphosphate in the cytosol. 5-Nucleotidase (dCMP) (EC 3.1.3.5, 3.1.3.89), encoded by HMPREF9402_RS04550 or HMPREF9402_RS04560 or HMPREF9402_RS03725.
- ATP + Deoxycytidine => ADP + dCMP + proton in the cytosol. ATP:Deoxycitidine 5-Phosphotransferase (EC 2.7.1.74), encoded by HMPREF9402_RS12260.